Heme biosynthesis in Changchengzhania lutea SM1355

Genome GCF_006974145.1 (Bacteroidota); 12 of 14 orthologous groups present.

- GlnS, Glutamyl-tRNA synthetase (COG0008; EC 6.1.1.17): FAF07_RS07445 (WP_142784503.1, 505 aa), FAF07_RS07475 (WP_142784508.1, 668 aa)
  tRNA(Glu) + L-glutamate + ATP = L-glutamyl-tRNA(Glu) + AMP + diphosphate
- HemA, Glutamyl-tRNA reductase (COG0373; EC 1.2.1.70): FAF07_RS05540 (WP_142784166.1, 405 aa), FAF07_RS06905 (WP_142784408.1, 420 aa)
  (S)-4-amino-5-oxopentanoate + tRNA(Glu) + NADP(+) = L-glutamyl-tRNA(Glu) + NADPH + H(+)
- HemL, Glutamate-1-semialdehyde aminotransferase (COG0001; EC 5.4.3.8): FAF07_RS04595 (WP_142783998.1, 428 aa)
  (S)-4-amino-5-oxopentanoate = 5-aminolevulinate
- HemB, Delta-aminolevulinic acid dehydratase (porphobilinogen synthase) (COG0113; EC 4.2.1.24): FAF07_RS06940 (WP_142784414.1, 329 aa)
  2 5-aminolevulinate = porphobilinogen + 2 H2O + H(+)
- HemC, Porphobilinogen deaminase (COG0181; EC 2.5.1.61): FAF07_RS06910 (WP_142784409.1, 525 aa)
  4 porphobilinogen + H2O = hydroxymethylbilane + 4 NH4(+)
- HemD, Uroporphyrinogen-III synthase (COG1587; EC 4.2.1.75): FAF07_RS05760 (WP_142784207.1, 249 aa), FAF07_RS06910 (WP_142784409.1, 525 aa)
  hydroxymethylbilane = uroporphyrinogen III + H2O
- HemE, Uroporphyrinogen-III decarboxylase (COG0407; EC 4.1.1.37): FAF07_RS06920 (WP_142784410.1, 342 aa)
  uroporphyrinogen III + 4 H(+) = coproporphyrinogen III + 4 CO2
- HemF, Coproporphyrinogen III oxidase, oxygen-dependent (COG0408; EC 1.3.3.3): FAF07_RS18840 (WP_246067821.1, 320 aa)
  coproporphyrinogen III + O2 + 2 H(+) = protoporphyrinogen IX + 2 CO2 + 2 H2O
- HemN, Coproporphyrinogen III oxidase, SAM-dependent (COG0635; EC 1.3.98.3): FAF07_RS02480 (WP_142783619.1, 454 aa), FAF07_RS10525 (WP_142786595.1, 379 aa)
  coproporphyrinogen III + 2 S-adenosyl-L-methionine = protoporphyrinogen IX + 2 5'-deoxyadenosine + 2 L-methionine + 2 CO2
- HemJ, Protoporphyrinogen oxidase HemJ (COG1981; EC 1.3.99.-): FAF07_RS06885 (WP_142784404.1, 183 aa)
- HemH, Protoheme ferro-lyase (ferrochelatase) (COG0276; EC 4.99.1.1): FAF07_RS06895 (WP_142784406.1, 344 aa)
- CysG2, Siroheme synthase (precorrin-2 oxidase/ferrochelatase domain) (COG1648; EC 1.3.1.76): FAF07_RS11730 (WP_142785281.1, 216 aa)
  precorrin-2 + NAD(+) = sirohydrochlorin + NADH + 2 H(+)
Not found in this genome: FldA (COG0716), HemY (COG1232)
